Organism: Magnetospirillum fulvum. Proteins placed by automatic annotation (unreviewed entries).

Member: tRNA (guanine(46)-N(7))-methyltransferase (EC 2.1.1.33). Genes: trmB (SAMN04244559_00669, A0A1H6GXW1)
  guanosine(46) in tRNA + S-adenosyl-L-methionine = N(7)-methylguanosine(46) in tRNA + S-adenosyl-L-homocysteine [RHEA:42708]

Pathway: N(7)-methylguanine-tRNA biosynthesis (trna modification) in Magnetospirillum fulvum.
